A KEGG organism pathway
Organism: Vulpes vulpes (red fox) (Eukaryotes > Animals > Mammals > Carnivora)
Derived from the reference map by orthology, which does not show that the pathway is active here.

## Interactions and regulation (reference wiring, genes placed by orthology)
- Key: -> activation, -| inhibition, => induced expression, =| repressed expression, --- binding, -+- dissociation, ..> indirect effect, -/- lost interaction, ... state change.
- RORA/RORB/RORC is linked to NFIL3, BMAL1 and CRY2/CRY1 (relation type not given)
- CREB1 is linked to PER1/PER2/PER3 (relation type not given)
- NR1D1/NR1D2 is linked to NFIL3, BMAL1 and CRY2/CRY1 (relation type not given)
- NFIL3 is linked to RORA/RORB/RORC, NR1D1/NR1D2 and PER1/PER2/PER3 (relation type not given)
- BHLHE40/BHLHE41 is linked to BMAL1 (relation type not given)
- DBP is linked to RORA/RORB/RORC, NR1D1/NR1D2 and PER1/PER2/PER3 (relation type not given)
- The complex of CRY2/CRY1 + PER2 + CSNK1D/112908688 [CSNK1E] is linked to the complex of BMAL1 + CLOCK/NPAS2 (relation type not given)
- The complex of BMAL1 + CLOCK/NPAS2 is linked to CRY2/CRY1, PER1/PER2/PER3, BHLHE40/BHLHE41, DBP and NR1D1/NR1D2 (relation type not given)
- CSNK1D/112908688 [CSNK1E] is linked to PER1/PER2/PER3 (relation type not given)
- The complex of RBX1/CUL1/SKP1 + BTRC/FBXW11 is linked to PER1/PER2/PER3 (relation type not given)
- The complex of RBX1/CUL1/SKP1 + 112917031 [FBXL21] is linked to CRY2/CRY1 (relation type not given)
- 112917031 [FBXL21] is linked to FBXL3 (relation type not given)
- The complex of RBX1/CUL1/SKP1 + FBXL3 is linked to CRY2/CRY1 (relation type not given)
- PRKAA2 group (PRKAA2, PRKAA1, PRKAB2, PRKAB1, PRKAG2, PRKAG1, PRKAG3) is linked to CRY2/CRY1 (relation type not given)

## Genes
- CLOCK (112923720): circadian locomoter output cycles protein kaput isoform X1 [K02223; EC 2.3.1.48]
- CRY2 (112924103): cryptochrome [K02295]
- CRY1 (112929055): cryptochrome [K02295]
- BMAL1 (112927053): aryl hydrocarbon receptor nuclear translocator-like protein 1 [K02296]
- PER2 (112908777): period circadian protein homolog 2 isoform X1 [K02633]
- SKP1 (112917057): S-phase kinase-associated protein 1 [K03094]
- CUL1 (112934801): cullin-1 [K03347]
- BTRC (112915141): F-box/WD repeat-containing protein 1A isoform X1 [K03362]
- FBXW11 (112926170): F-box/WD repeat-containing protein 11 isoform X1 [K03362]
- NR1D1 (112917771): nuclear receptor subfamily 1 group D member 1 [K03728]
- BHLHE40 (112908844): class B basic helix-loop-helix protein 2 [K03729]
- BHLHE41 (112917457): class B basic helix-loop-helix protein 3 [K03730]
- RBX1 (112934005): E3 ubiquitin-protein ligase RBX1 isoform X1 [K03868; EC 2.3.2.32]
- CREB1 (112922611): cyclic AMP-responsive element-binding protein 1 isoform X1 [K05870]
- PRKAA2 (112926098): 5'-AMP-activated protein kinase catalytic subunit alpha-2 isoform X1 [K07198; EC 2.7.11.31]
- PRKAA1 (112933502): 5'-AMP-activated protein kinase catalytic subunit alpha-1 isoform X1 [K07198; EC 2.7.11.31]
- PRKAB2 (112907666): 5'-AMP-activated protein kinase subunit beta-2 isoform X1 [K07199]
- PRKAB1 (112932888): 5'-AMP-activated protein kinase subunit beta-1 [K07199]
- PRKAG2 (112916245): 5'-AMP-activated protein kinase subunit gamma-2 [K07200]
- PRKAG1 (112921100): 5'-AMP-activated protein kinase subunit gamma-1 isoform X1 [K07200]
- PRKAG3 (112922478): 5'-AMP-activated protein kinase subunit gamma-3 [K07200]
- NR1D2 (112925588): nuclear receptor subfamily 1 group D member 2 [K08531]
- RORA (112922319): RAR-related orphan receptor alpha [K08532]
- RORB (112922102): RAR-related orphan receptor beta [K08533]
- RORC (112907718): RAR-related orphan receptor gamma [K08534]
- CSNK1D (112920921): casein kinase I isoform X1 [K08959; EC 2.7.11.1]
- 112908688: casein kinase I isoform X1 [K08960; EC 2.7.11.1]
- NPAS2 (112915152): neuronal PAS domain-containing protein 2 [K09026]
- DBP (112931376): albumin D box-binding protein [K09056]
- NFIL3 (112908641): nuclear factor, interleukin 3 regulated [K09059]
- FBXL3 (112934287): F-box\/LRR-repeat protein 3 [K10269]
- 112917031: LOW QUALITY PROTEIN: F-box\/LRR-repeat protein 21-like [K10287]
- PER1 (112924868): period circadian protein homolog 1 [K21944]
- PER3 (112924683): period circadian protein homolog 3 isoform X1 [K21945]

This pathway is Circadian rhythm - Vulpes vulpes (red fox).
KEGG pathway vvp04710
Class: Organismal Systems > Environmental adaptation

Circadian rhythm is an internal biological clock, which enables to sustain an approximately 24-hour rhythm in the absence of environmental cues. In mammals, the circadian clock mechanism consists of cell-autonomous transcription-translation feedback loops that drive rhythmic, 24-hour expression patterns of core clock components. The first negative feedback loop is a rhythmic transcription of period genes (PER1, PER2, and PER3) and chryptochrome genes (CRY1 and CRY2). PER and CRY proteins form a heterodimer, which acts on the CLOCK/BMAL1 heterodimer to repress its own transcription. PER and CRY proteins are phosphorylated by casein kinase epsilon (CKIepsilon), which leads to degradation and restarting of the cycle. The second loop is a positive feedback loop driven by the CLOCK/BMAL1 heterodimer, which initiates transcription of target genes containing E-box cis-regulatory enhancer sequences.
